Organism: Pacificitalea manganoxidans. Proteins placed by automatic annotation (unreviewed entries).

Sub-pathway: AMP from IMP
Step 1 of 2: adenylosuccinate synthase (EC 6.3.4.4). Genes: purA (CBW24_04950, A0A291LXJ1)
  IMP + L-aspartate + GTP = N(6)-(1,2-dicarboxyethyl)-AMP + GDP + phosphate + 2 H(+) [RHEA:15753]
Step 2 of 2: adenylosuccinate lyase (EC 4.3.2.2). Genes: CBW24_09035 (A0A291LZL0)
  N(6)-(1,2-dicarboxyethyl)-AMP = fumarate + AMP [RHEA:16853]
  (2S)-2-[5-amino-1-(5-phospho-beta-D-ribosyl)imidazole-4-carboxamido]succinate = 5-amino-1-(5-phospho-beta-D-ribosyl)imidazole-4-carboxamide + fumarate [RHEA:23920]

Pathway: AMP biosynthesis via de novo pathway (purine metabolism) in Pacificitalea manganoxidans.
